# TSSK4
Organism: Homo sapiens
Evidence: text mining, prediction, high-throughput screens or automatic expansion of pathway diagrams; not curated as such by hand
Identifier: Q6SA08
Protein name: Testis-specific serine/threonine-protein kinase 4

Text-mined or predicted regulation:
1. Transcription factors without a cited paper, each regulates transcription of TSSK4: ATF3 [ENCODE-proximal]; HNF4A [PAZAR, DoRothEA confidence D]
2. Phosphorylation at Thr197 by TSSK4 [RLIMS-P; PMID 23054012]